Organism: Arabidopsis halleri
Source: AhalleriCyc enzyme list, placed on PMN pathways by enzyme name (computationally predicted pathway/genome database)

Reactions in order:
1. violaxanthin => trans-neoxanthin (EC 5.3.99.9)
   enzyme: neoxanthin synthase, encoded by Ah2G16680
2. trans-neoxanthin => 9'-cis-neoxanthin (EC 5.2.1)
   no enzyme is linked to this step in the database

Genes (1): Ah2G16680

The pathway described above is: neoxanthin biosynthesis

Identifier: PWY-6809
Pathway class: C40 Carotenoid Biosynthesis
Linked pathways: violaxanthin -> violaxanthin, antheraxanthin and zeaxanthin interconversion
Expected taxonomic range: Viridiplantae
References: PMID 11029576, 11094161

Summary (from the reference record of this pathway):
Neoxanthin is an allenic xanthophyll recognized as the last product of carotenoid synthesis in green plants [PMID 11029576]. Neoxanthin is believed to play two key roles: i) it is a part of the light-harvesting complex (LHC) ii) it is a precursor to the plant growth hormone abscisic acid (ABA) [PMID 11094161]. Loss of neoxanthin in parasitic plants like Cuscuta, and its impact on LHC, is under investigations [PMID 14610095]. Neoxanthin synthase catalyzes the conversion of the di-epoxidated precursor violaxanthin into trans-neoxanthin. The enzyme has been isolated from Solanum tuberosum (potato) and Solanum lycopersicum (tomato)" [PMID 11029576].
